Alpha-ribazole biosynthesis in Paenibacillus silvestris

Class: Nucleoside biosynthesis. Proteins placed by automatic annotation (unreviewed entries).

Sub-pathway: alpha-ribazole from 5,6-dimethylbenzimidazole
Step 1 of 2: nicotinate-nucleotide--dimethylbenzimidazole phosphoribosyltransferase (EC 2.4.2.21). Genes: cobT (GQF01_21580, A0A6L8V2K8)
  5,6-dimethylbenzimidazole + nicotinate beta-D-ribonucleotide = alpha-ribazole 5'-phosphate + nicotinate + H(+) [RHEA:11196]
